Protoporphyrin-IX biosynthesis in Aspergillus violaceofuscus CBS 115571

Class: Porphyrin-containing compound metabolism. Proteins placed by automatic annotation (unreviewed entries).

Sub-pathway: 5-aminolevulinate from glycine
Step 1 of 1: 5-aminolevulinate synthase (EC 2.3.1.37). Genes: BO99DRAFT_400290 (A0A2V5IQP4)
  succinyl-CoA + glycine + H(+) = 5-aminolevulinate + CO2 + CoA [RHEA:12921]

Sub-pathway: coproporphyrinogen-III from 5-aminolevulinate
Step 1 of 4: porphobilinogen synthase (EC 4.2.1.24). Genes: BO99DRAFT_385670 (A0A2V5IGH6)
  2 5-aminolevulinate = porphobilinogen + 2 H2O + H(+) [RHEA:24064]
Step 2 of 4: hydroxymethylbilane synthase (EC 2.5.1.61). Genes: BO99DRAFT_406035 (A0A2V5H0Y4)
  4 porphobilinogen + H2O = hydroxymethylbilane + 4 NH4(+) [RHEA:13185]
Step 4 of 4: uroporphyrinogen decarboxylase (EC 4.1.1.37). Genes: BO99DRAFT_405048 (A0A2V5GY92)
  uroporphyrinogen III + 4 H(+) = coproporphyrinogen III + 4 CO2 [RHEA:19865]
  uroporphyrinogen I + 4 H(+) = coproporphyrinogen I + 4 CO2 [RHEA:31239]

Sub-pathway: protoporphyrin-IX from protoporphyrinogen-IX
Step 1 of 1: protoporphyrinogen oxidase (EC 1.3.3.4). Genes: BO99DRAFT_120280 (A0A2V5H6T1)
  protoporphyrinogen IX + 3 O2 = protoporphyrin IX + 3 H2O2 [RHEA:25576]

Not placed at a step:
Other members. Genes: BO99DRAFT_405318 (A0A2V5GYG6), BO99DRAFT_75744 (A0A2V5HYL8)
